# Carbohydrate metabolism > starch metabolism > granule initiation > initiation factor (MFP1)

Organism: Medicago truncatula
Source: MapMan bin assignment (PLAZA 5.0)

Genes assigned to this bin (1):
- Medtr4g054960

Identifier: 3.2.1.4
Parent bin: Carbohydrate metabolism > starch metabolism > granule initiation
